# Secondary metabolism > terpenoids > cycloartenol biosynthesis > squalene epoxidase

Organism: Oryza alta
Source: MapMan bin assignment (PLAZA 5.0)

Genes assigned to this bin (4):
GWHGAZTO001338, GWHGAZTO001339, GWHGAZTO022935, GWHGAZTO022936

Identifier: 9.1.5.2
Parent bin: Secondary metabolism > terpenoids > cycloartenol biosynthesis
